Organism: Allostigmatella aurantiaca DW4/3-1. Proteins placed by automatic annotation (unreviewed entries).

Member: demethylmenaquinone methyltransferase (EC 2.1.1.163). Genes: menG (STAUR_4355, E3FTZ5)
  a 2-demethylmenaquinol + S-adenosyl-L-methionine = a menaquinol + S-adenosyl-L-homocysteine + H(+) [RHEA:42640]

Pathway: ubiquinone biosynthesis (cofactor biosynthesis) in Allostigmatella aurantiaca DW4/3-1.
